Pathway: Exopolysaccharide biosynthesis - Megasphaera hexanoica
KEGG pathway mhw00543
Organism: Megasphaera hexanoica (Prokaryotes > Bacteria > other Bacillota > Megasphaera)
Derived from the reference map by orthology, which does not show that the pathway is active here.
Class: Metabolism > Glycan biosynthesis and metabolism

[Genes]
- ACT01_09810: UDP-phosphate N-acetylglucosaminyl 1-phosphate transferase [K02851; EC 2.7.8.33, 2.7.8.35]
- ACT01_10800: serine acetyltransferase [K00640; EC 2.3.1.30]
